# Predicted complex DNAJA4-GLRB-POMT2-TCTN2
Organism: Homo sapiens
Complex Portal accession: CPX-24353

Components:
GLRB (Glycine receptor subunit beta, UniProt P48167)
DNAJA4 (DnaJ homolog subfamily A member 4, UniProt Q8WW22)
TCTN2 (Tectonic-2, UniProt Q96GX1)
POMT2 (Protein O-mannosyl-transferase 2, UniProt Q9UKY4)

hu.MAP: huMAP3_05582.1
Evidence: machine learning method evidence used in automatic assertion (ECO:0008004)